Organism: Musa acuminata
Source: MapMan bin assignment (PLAZA 5.0)

Genes assigned to this bin (3):
- Ma06_g31870
- Ma01_g17830
- Ma09_g09420

MapMan bin: Cell wall organisation > hemicellulose > xylan > modification and degradation > endo-beta-1,4-xylanase
Identifier: 21.2.2.2.4
Parent bin: Cell wall organisation > hemicellulose > xylan > modification and degradation
